N(7)-methylguanine-tRNA biosynthesis in Collybiopsis confluens

Class: tRNA modification. Proteins placed by automatic annotation (unreviewed entries).

Member: tRNA (guanine(46)-N(7))-methyltransferase (EC 2.1.1.33). Genes: TRM8 (D9757_008556, A0A8H5LZU7)
  guanosine(46) in tRNA + S-adenosyl-L-methionine = N(7)-methylguanosine(46) in tRNA + S-adenosyl-L-homocysteine [RHEA:42708]
Other members. Genes: D9757_008078 (A0A8H5M1V9)
